# Solute transport > primary active transport > P-type ATPase superfamily > P4 family > phospholipid flippase complex > P4-type ATPase component ALA

Organism: Brassica oleracea
Source: MapMan bin assignment (PLAZA 5.0)

Genes assigned to this bin (22):
BolC5t29760H, BolC7t43219H, BolC2t11304H, BolC1t03613H, BolC9t59931H, BolC6t39741H, BolC7t43218H, BolC3t21535H, BolC8t52210H, BolC7t42400H, BolC8t51933H, BolC7t43974H, BolC8t52426H, BolC6t39309H, BolC2t09068H, BolC4t24176H, BolC6t38844H, BolC5t34050H, BolC2t10522H, BolC3t12784H, BolC7t44216H, BolC6t36768H

Identifier: 24.1.2.4.1.1
Parent bin: Solute transport > primary active transport > P-type ATPase superfamily > P4 family > phospholipid flippase complex
